uracil degradation I (reductive)

Organism: Manihot esculenta
Source: CassavaCyc table of unknown date (computationally predicted pathway/genome database)

Identifier: PWY-3982
Synonyms: β-alanine biosynthesis
Pathway class: β Alanine Biosynthesis; Uracil Degradation
Linked pathways: uracil -> pyrimidine deoxyribonucleosides degradation
Evidence in the reference record: computational

Summary (from the reference record of this pathway):
General Information: Pyrimidines can be catabolized through three different pathways. The best characterized is the reductive pathway (this pathway and thymine degradation(reductive)) in which pyrimidines are reduced toβ-amino acids, CO2 and ammonia. The pathway is found in mammals, microorganisms and plants [PMID 13428755, 13416173, 8650301]. The oxidative pathway is only found in a few bacterial species and has not been characterized nearly as well. In it uracil is converted to urea and malonate via barbiturate [PMID 12981104, 14955523]. A third pathway has recently been discovered in E. coli and other bacteria, but has not been characterized yet [PMID 16540542]. β-alanine is a central component of (R)-pantothenate and γ-butyrobetaine biosynthesis. In bacteria the synthesis of β-alanine occurs through the decarboxylation of L-aspartate. This route of biosynthesis however appears to be unique to prokaryotes and absent in eukaryotes. In several plants species as well as mammals β-alanine was shown to be derived from the degradation of uracil [PMID 8650301]. Radiotracer experiments in germinating grains of Triticum sativum and whole plants of Limonium latifolium showed that uracil can be efficiently converted to the β-alanine. Experiments in Arabidopsis plants indicate that pyrimidine degradation may play an important role in re-allocating nitrogen stored in pyrimidines to general nitrogen metabolism pathways under conditions of low nitrogen [PMID 19413687]. In Arabidopsis thaliana: In Arabidopsis thaliana, at least three different enzymes have been linked to this pathway based on mutant phenotypes. Mutant plants (pyd1, pyd2, and pyd3) have increased levels of uracil and decreased release of labeled CO2 from C14-labeled uracil [PMID 19413687]. Furthermore, pyd2 and pyd3 mutants cannot survive on uracil as their sole nitrogen source indicating that these two enzymes are required for uracil catabolism. pyd1 mutants can survive on uracil and have a higher fraction of labeled uracil metabolized than the other two mutants suggesting that another may catalyze the first reaction in the pathway or that an alternative route of uracil degradation that still includes the second and and third reactions shown in this pathway [PMID 19413687]. Transcripts of all three Arabidopsis genes associated with this pathway (PYD1, 2, and 3), are up-regulated by growth under low nitrogen conditions or in the presence of high levels of uracil [PMID 19413687]. Currently, very little is known about the sub-cellular compartmentation of this pathway. But, the finding that PYD1 localizes to the plastid, PYD2 to the secretory system, and PYD3 to the cytosol indicates that this degradation pathway may be associated with more than one organelle [PMID 19413687] and that various intermediates may need to be transported during the catabolic process.

Reactions in order:
1. uracil + NADPH + H+ => 5,6-dihydrouracil + NADP+ (EC 1.3.1.2; 1.3.1.2-RXN)
   enzyme: dihydropyrimidine dehydrogenase, encoded by Manes.06G002900
2. H2O + 5,6-dihydrouracil => H+ + 3-ureidopropanoate (EC 3.5.2.2; DIHYDROPYRIMIDINASE-RXN)
   enzyme: dihydropyrimidinase, encoded by Manes.02G136500, Manes.06G002900
3. 3-ureidopropanoate + H2O + 2 H+ => β-alanine + ammonium + CO2 (EC 3.5.1.6; BETA-UREIDOPROPIONASE-RXN)
   enzyme: "β-ureidopropionase", encoded by Manes.07G041800

Genes (3): Manes.06G002900, Manes.02G136500, Manes.07G041800
